# Amino sugar and nucleotide sugar metabolism - Corynebacterium maris
KEGG pathway cmd00520
Organism: Corynebacterium maris (Prokaryotes > Bacteria > Actinomycetota > Corynebacterium)
Derived from the reference map by orthology, which does not show that the pathway is active here.
Class: Metabolism > Glycan biosynthesis and metabolism

[UDP-MurNAc biosynthesis, Fru-6P => UDP-MurNAc (module M00995, complete in this genome)]
1) D-Fructose 6-phosphate => D-Glucosamine 6-phosphate. L-Glutamine + D-Fructose 6-phosphate <=> L-Glutamate + D-Glucosamine 6-phosphate (R00768, EC 2.6.1.16). Catalysed by glutamine---fructose-6-phosphate transaminase (isomerizing): B841_02835.
2) D-Glucosamine 6-phosphate <=> alpha-D-Glucosamine 1-phosphate. alpha-D-Glucosamine 1-phosphate <=> D-Glucosamine 6-phosphate (R02060, EC 5.4.2.10). Catalysed by phosphoglucosamine mutase: glmM (B841_02815).
3) alpha-D-Glucosamine 1-phosphate => N-Acetyl-alpha-D-glucosamine 1-phosphate. Acetyl-CoA + alpha-D-Glucosamine 1-phosphate <=> CoA + N-Acetyl-alpha-D-glucosamine 1-phosphate (R05332, EC 2.3.1.157). Catalysed by bifunctional UDP-N-acetylglucosamine pyrophosphorylase / glucosamine-1-phosphate N-acetyltransferase: glmU (B841_04380).
4) N-Acetyl-alpha-D-glucosamine 1-phosphate => UDP-N-acetyl-alpha-D-glucosamine. UTP + N-Acetyl-alpha-D-glucosamine 1-phosphate <=> Diphosphate + UDP-N-acetyl-alpha-D-glucosamine (R00416, EC 2.7.7.23). Catalysed by bifunctional UDP-N-acetylglucosamine pyrophosphorylase / glucosamine-1-phosphate N-acetyltransferase: glmU.
5) UDP-N-acetyl-alpha-D-glucosamine => UDP-N-acetyl-3-(1-carboxyvinyl)-D-glucosamine. Phosphoenolpyruvate + UDP-N-acetyl-alpha-D-glucosamine <=> UDP-N-acetyl-3-(1-carboxyvinyl)-D-glucosamine + Orthophosphate (R00660, EC 2.5.1.7). Catalysed by UDP-N-acetylglucosamine 1-carboxyvinyltransferase: B841_10795.
6) UDP-N-acetyl-3-(1-carboxyvinyl)-D-glucosamine => UDP-N-acetylmuramate. UDP-N-acetylmuramate + NAD+ <=> UDP-N-acetyl-3-(1-carboxyvinyl)-D-glucosamine + NADH + H+ (R03191, EC 1.3.1.98). Catalysed by UDP-N-acetylmuramate dehydrogenase: murB (B841_01890). Alternatively: UDP-N-acetylmuramate + NADP+ <=> UDP-N-acetyl-3-(1-carboxyvinyl)-D-glucosamine + NADPH + H+ (R03192, EC 1.3.1.98). Catalysed by UDP-N-acetylmuramate dehydrogenase: murB.

[UDP-Glc biosynthesis, Glc => UDP-Glc (module M00549, complete in this genome)]
1) alpha-D-Glucose => alpha-D-Glucose 6-phosphate. ATP + alpha-D-Glucose <=> ADP + alpha-D-Glucose 6-phosphate (R01786, EC 2.7.1.2). Catalysed by glucokinase: B841_08895. Alternatively: Polyphosphate + alpha-D-Glucose <=> Polyphosphate + alpha-D-Glucose 6-phosphate (R02189, EC 2.7.1.63). Catalysed by polyphosphate glucokinase: B841_07560.
2) alpha-D-Glucose 6-phosphate <=> D-Glucose 1-phosphate. D-Glucose 1-phosphate <=> alpha-D-Glucose 6-phosphate (R00959, EC 5.4.2.2). Catalysed by phosphoglucomutase: B841_10765.
3) D-Glucose 1-phosphate <=> UDP-glucose. UTP + D-Glucose 1-phosphate <=> Diphosphate + UDP-glucose (R00289, EC 2.7.7.9). Catalysed by UTP--glucose-1-phosphate uridylyltransferase: B841_04090, B841_09370.

[GDP-Man biosynthesis, Fru-6P => GDP-Man (module M01000, complete in this genome)]
1) D-Fructose 6-phosphate <=> D-Mannose 6-phosphate. D-Mannose 6-phosphate <=> D-Fructose 6-phosphate (R00772, EC 5.3.1.8). Catalysed by mannose-6-phosphate isomerase: B841_03450.
2) D-Mannose 6-phosphate <=> D-Mannose 1-phosphate (R01818, EC 5.4.2.8). Catalysed by phosphomannomutase: manB (B841_03440).
3) D-Mannose 1-phosphate <=> GDP-mannose. GTP + D-Mannose 1-phosphate <=> Diphosphate + GDP-mannose (R00885, EC 2.7.7.13). Catalysed by mannose-1-phosphate guanylyltransferase: B841_03420.

[UDP-Galf biosynthesis, UDP-Glc => UDP-Galf (module M01004, complete in this genome)]
1) UDP-glucose <=> UDP-alpha-D-galactose (R00291, EC 5.1.3.2). Catalysed by UDP-glucose 4-epimerase: B841_01755, B841_05160, B841_07620.
2) UDP-alpha-D-galactose <=> UDP-alpha-D-galactofuranose (R00505, EC 5.4.99.9). Catalysed by UDP-galactopyranose mutase: B841_12015.

[Further reactions]
- UDP-glucose => UDP-glucuronate. UDP-glucose + H2O + 2 NAD+ <=> UDP-glucuronate + 2 NADH + 2 H+ (R00286, EC 1.1.1.22). Catalysed by UDPglucose 6-dehydrogenase: B841_09365, B841_11855.
- alpha-D-Galactose => alpha-D-Galactose 1-phosphate. ATP + alpha-D-Galactose <=> ADP + alpha-D-Galactose 1-phosphate (R01092, EC 2.7.1.6). Catalysed by galactokinase: B841_09110.
- D-Glucosamine 6-phosphate => D-Fructose 6-phosphate. D-Glucosamine 6-phosphate + H2O <=> D-Fructose 6-phosphate + Ammonia (R00765, EC 3.5.99.6). Catalysed by glucosamine-6-phosphate deaminase: B841_11110.
- UDP-N-acetyl-alpha-D-glucosamine <=> UDP-N-acetyl-D-mannosamine (R00420, EC 5.1.3.14). Catalysed by UDP-N-acetylglucosamine 2-epimerase (non-hydrolysing): B841_09615.
- Chitobiose => N-Acetyl-D-glucosamine. Chitobiose + H2O <=> 2 N-Acetyl-D-glucosamine (R00022, EC 3.2.1.52). Catalysed by beta-N-acetylhexosaminidase: B841_11875.
- alpha-D-Glucose 6-phosphate <=> beta-D-Fructose 6-phosphate (R02740, EC 5.3.1.9). Catalysed by glucose-6-phosphate isomerase: pgi (B841_03970).
- alpha-D-Glucose 6-phosphate <=> D-Fructose 6-phosphate (R13199, EC 5.3.1.9). Catalysed by glucose-6-phosphate isomerase: pgi.
- D-Glucose 1-phosphate <=> ADP-glucose. ATP + D-Glucose 1-phosphate <=> Diphosphate + ADP-glucose (R00948, EC 2.7.7.27). Catalysed by glucose-1-phosphate adenylyltransferase: glgC (B841_05310).
- D-Glucose 1-phosphate => dTDP-glucose. dTTP + D-Glucose 1-phosphate <=> Diphosphate + dTDP-glucose (R02328, EC 2.7.7.24). Catalysed by glucose-1-phosphate thymidylyltransferase: B841_01780.
- UDP-glucose => UDP-6-sulfoquinovose. UDP-glucose + Sulfite <=> UDP-6-sulfoquinovose + H2O (R05775, EC 3.13.1.1). Catalysed by UDP-sulfoquinovose synthase: B841_04245.
- UDP-L-arabinose <=> UDP-L-arabinofuranose (R09009, EC 5.4.99.9). Catalysed by UDP-galactopyranose mutase: B841_12015.

[Modules complete in this genome]
- UDP-Glc biosynthesis, Glc => UDP-Glc (M00549)
- UDP-GlcNAc biosynthesis, prokaryotes, Fru-6P => UDP-GlcNAc (M00909)
- UDP-MurNAc biosynthesis, Fru-6P => UDP-MurNAc (M00995)
- UDP-Galf biosynthesis, UDP-Glc => UDP-Galf (M01004)
- GDP-Man biosynthesis, Fru-6P => GDP-Man (M01000)
